Organism: Paraglaciecola arctica BSs20135. Proteins placed by automatic annotation (unreviewed entries).

Member: ribonucleoside-diphosphate reductase (EC 1.17.4.1). Genes: nrdA (GARC_1338, K6XCH4)
  a 2'-deoxyribonucleoside 5'-diphosphate + [thioredoxin]-disulfide + H2O = a ribonucleoside 5'-diphosphate + [thioredoxin]-dithiol [RHEA:23252]
Other members. Genes: nrdB (GARC_1339, K6Z4I7)

Pathway: DNA replication (genetic information processing) in Paraglaciecola arctica BSs20135.
